Organism: Marinococcus halophilus. Proteins placed by automatic annotation (unreviewed entries).

Other members. Genes: nasD (MHA01_14560, A0A510Y781)

Pathway: nitrate reduction (assimilation) (nitrogen metabolism) in Marinococcus halophilus.
